One subsystem of EMBL GEMs Desulfurispirillum indicum S5, a genome-scale metabolic model of Desulfurispirillum indicum S5: 6 reactions and 2 genes.
The model file names no subsystems; reactions are grouped by the subsystem or pathway that their identifiers have in BiGG, VMH, KEGG or MetaCyc, so a group may be only a fragment of its pathway.

reaction | equation | compartment | EC | gene rule | PMID
Lysine oxygenase | L-Lysine + O2 → CO2 + H+ + H2O + 5-Aminopentanamide | cytosol | 1.13.12.2 | - | -
APENTAMAH | H2O + 5-Aminopentanamide → 5-Aminopentanoate + Ammonia | cytosol | 3.5.1.30 | - | -
5-aminopentanoate:2-oxoglutarate aminotransferase | 2-Oxoglutarate + 5-Aminopentanoate ⇌ L-Glutamate + 5-Oxopentanoate | cytosol | 2.6.1.48 | - | -
Glutarate-semialdehyde:NAD+ oxidoreductase | H2O + NAD+ + 5-Oxopentanoate → 2 H+ + NADH + Glutarate | cytosol | 1.2.1.20 | WP_013505814.1 | -
Glutaryl-CoA synthetase | ATP + CoA + Glutarate → ADP + Phosphate + Glutaryl-CoA | cytosol | 6.2.1.6 | WP_013504949.1 | -
Glutaryl-CoA dehydrogenase (citosol) | FAD + H+ + Glutaryl-CoA → Crotonoyl-CoA + CO2 + FADH2 | cytosol | 1.3.99.7 | - | -

Subsystem: Lysine metabolism